Isoprenoid biosynthesis in Hyphomonas neptunium ATCC 15444

Genome GCF_000013025.1 (Alphaproteobacteria); 9 of 18 orthologous groups present.

- GpsA, Glycerol-3-phosphate dehydrogenase (COG0240; EC 1.1.1.94): HNE_RS04875 (WP_011646006.1, 336 aa)
- LldD, Isopentenyl-diphosphate delta-isomerase (COG1304; EC 5.3.3.2): HNE_RS05910 (WP_011646210.1, 388 aa), HNE_RS10480 (WP_011647113.1, 365 aa)
- Dxr, 1-deoxy-D-xylulose 5-phosphate reductoisomerase (COG0743; EC 1.1.1.267): HNE_RS08760 (WP_011646778.1, 397 aa)
- IspA, Geranylgeranyl pyrophosphate synthase (COG0142; EC 2.5.1.10): HNE_RS03385 (WP_011645707.1, 337 aa), HNE_RS09090 (WP_148205853.1, 302 aa)
- IspD, 2-C-methyl-D-erythritol 4-phosphate cytidylyltransferase (COG1211; EC 2.7.7.60): HNE_RS09970 (WP_011647013.1, 378 aa)
- IspE, 4-diphosphocytidyl-2-C-methyl-D-erythritol 2-phosphate synthase (COG1947; EC 2.7.1.148): HNE_RS03375 (WP_011645705.1, 298 aa)
- IspF, 2-C-methyl-D-erythritol 2,4-cyclodiphosphate synthase (COG0245; EC 4.6.1.12): HNE_RS09970 (WP_011647013.1, 378 aa)
- IspG, 4-hydroxy-3-methylbut-2-enyl diphosphate synthase IspG/GcpE (COG0821; EC 1.17.7.1;EC 1.17.7.3): HNE_RS03095 (WP_011645650.1, 380 aa)
- IspH, 4-Hydroxy-3-methylbut-2-enyl diphosphate reductase IspH (COG0761; EC 1.17.7.4): HNE_RS13420 (WP_011647690.1, 315 aa)
Not found in this genome: GlpA (COG0578), DAK1 (COG2376), GldA (COG0371), PksG (COG3425), HMG1 (COG1257), ERG12 (COG1577), ERG8 (COG3890), MVD1 (COG3407), Idi (COG1443)
